Pathway: beta-Lactam resistance - Azospirillum lipoferum
KEGG pathway ali01501
Organism: Azospirillum lipoferum (Prokaryotes > Bacteria > Alphaproteobacteria > Azospirillum)
Projected from a reference pathway through KEGG orthologs, so not all of it need apply to this organism.
Class: Human Diseases > Drug resistance: antimicrobial

## Interactions and regulation (reference wiring, genes placed by orthology)
- Key: -> activation, -| inhibition, => induced expression, =| repressed expression, --- binding, -+- dissociation, ..> indirect effect, -/- lost interaction, ... state change.
- AZOLI_p10256 [penP] -| beta-Lactam antibiotics
- beta-Lactam antibiotics -| AZOLI_0012 [mrcA]/AZOLI_0388 [mrcA]; mrdA; ftsI; the complex of acrB2 group (acrB2, acrB1, AZOLI_1522 [acrB], AZOLI_p10226 [acrB], AZOLI_p10814 [acrB], AZOLI_p10826 [acrB]) + acrA2 group (acrA2, acrA1, AZOLI_1521 [acrA], AZOLI_p10225 [acrA], AZOLI_p10815 [acrA], AZOLI_p10827 [acrA]) + oprM/AZOLI_1561 [tolC]/AZOLI_p50155 [tolC]
- beta-Lactam antibiotics -> AZOLI_p10483 [ampG]; AZOLI_p40323 [oppB]/AZOLI_p40324 [oppC]/AZOLI_p40325 [oppF] (indirect effect)
- AZOLI_p40323 [oppB]/AZOLI_p40324 [oppC]/AZOLI_p40325 [oppF] -> nagZ (indirect effect)
- AZOLI_p10483 [ampG] -> nagZ (indirect effect)

## Genes
- AZOLI_p10483: permease of the major facilitator superfamily, AmpG-like [K08218]
- nagZ (AZOLI_p10769): Beta-N-acetylhexosaminidase [K01207; EC 3.2.1.52]
- AZOLI_p40323: Putative oligopeptide ABC transport, permease component [K15581]
- AZOLI_p40324: Putative oligopeptide ABC transporter, permease component [K15582]
- AZOLI_p40325: Putative oligopeptide ABC transporter, ATPase component [K10823]
- AZOLI_p10256: Beta-lactamase [K17836; EC 3.5.2.6]
- AZOLI_1521: Efflux transporter, RND family (NolF-like) [K03585]
- AZOLI_p10225: putative efflux transporter (RND family, MFP subunit) [K03585]
- AZOLI_p10815: putative RND efflux transporter, MFP subunit [K03585]
- AZOLI_p10827: RND efflux transporter, MFP subunit [K03585]
- acrA2 (AZOLI_p20171): Multidrug efflux transporter, AcrA component [K03585]
- acrA1 (AZOLI_p50394): Multidrug efflux transporter, AcrA component [K03585]
- AZOLI_1522: multidrug efflux transporter (NolG-like) [K18138]
- AZOLI_p10226: putative cation/multidrug efflux pump, AcrB/AcrD/AcrF family [K18138]
- AZOLI_p10814: multidrug efflux transporter [K18138]
- AZOLI_p10826: RND efflux transporter, AcrB-like component [K18138]
- acrB2 (AZOLI_p20172): Multidrug efflux transporter, AcrB component [K18138]
- acrB1 (AZOLI_p50393): Multidrug efflux transporter, AcrB component [K18138]
- oprM (AZOLI_p20173): Multidrug efflux transporter, OprM component [K18139]
- AZOLI_1561: putative Type I secretion outer membrane protein (TolC-like) [K12340]
- AZOLI_p50155: putative Type I secretion outer membrane protein (TolC-like) [K12340]
- AZOLI_0012: Penicillin-binding transpeptidase [K05366; EC 2.4.99.28, 3.4.16.4]
- AZOLI_0388: Peptidoglycan glycosyltransferase (penicillin-binding protein 1A) [K05366; EC 2.4.99.28, 3.4.16.4]
- mrdA (AZOLI_2231): transpeptidase involved in peptidoglycan synthesis [K05515; EC 3.4.16.4]
- ftsI (AZOLI_2124): division-specific transpeptidase [K03587; EC 3.4.16.4]
